[NiFe] hydrogenase maturation in Maribacter cobaltidurans

Class: Protein modification. Proteins placed by automatic annotation (unreviewed entries).

Member. Genes: hypF (CJ263_18750, A0A223V9W7)
  C-terminal L-cysteinyl-[HypE protein] + carbamoyl phosphate + ATP + H2O = C-terminal S-carboxamide-L-cysteinyl-[HypE protein] + AMP + phosphate + diphosphate + H(+) [RHEA:55636]
